A KEGG organism pathway
Organism: Odobenus rosmarus divergens (Pacific walrus) (Eukaryotes > Animals > Mammals > Carnivora)
Derived from the reference map by orthology, which does not show that the pathway is active here.

Interactions and regulation (reference wiring, genes placed by orthology):
  EGF activates EGFR, the complex of ERBB2 + EGFR and the complex of EGFR + ERBB3.
  The complex of ERBB2 + EGFR activates JAK1/JAK2, SRC, GAB1, PLCG1/PLCG2 and SHC1 group (SHC1, SHC2, SHC3, SHC4).
  SRC activates STAT3 by phosphorylation.
  JAK1/JAK2 activates STAT3 by phosphorylation.
  STAT3 binds STAT3.
  GAB1 activates PIK3CA group (PIK3CA, PIK3CB, PIK3CD, PIK3R1, PIK3R2, PIK3R3).
  PIK3CA group activates Phosphatidylinositol-3,4,5-trisphosphate.
  Phosphatidylinositol-3,4,5-trisphosphate activates AKT2/AKT3/AKT1.
  AKT2/AKT3/AKT1 activates MTOR by phosphorylation.
  AKT2/AKT3/AKT1 inhibits BAD, GSK3B and 101376741 [FOXO3] by phosphorylation.
  101376741 [FOXO3] induces expression of BCL2L11.
  MTOR activates RPS6KB1/RPS6KB2 by phosphorylation.
  MTOR inhibits EIF4EBP1 by phosphorylation.
  RPS6KB1/RPS6KB2 activates RPS6.
  EIF4EBP1 inhibits EIF4E1B/EIF4E/EIF4E2.
  SHC1 group activates GRB2.
  GRB2 activates SOS1/SOS2.
  SOS1/SOS2 activates HRAS group (HRAS, KRAS, NRAS, 101367134 [HRAS]).
  HRAS group activates BRAF/RAF1/ARAF.
  BRAF/RAF1/ARAF activates MAP2K1/MAP2K2 by phosphorylation.
  MAP2K1/MAP2K2 activates MAPK1/MAPK3 by phosphorylation.
  MAPK1/MAPK3 inhibits BCL2L11 by phosphorylation.
  BCL2L11 activates BAX.
  BCL2L11 inhibits BCL2L1 and BCL2.
  BCL2L1 inhibits BAX.
  BCL2 inhibits BAX.
  PLCG1/PLCG2 activates Diacylglycerol.
  Diacylglycerol activates PRKCA/PRKCB/PRKCG.
  PRKCA/PRKCB/PRKCG indirectly activates BRAF/RAF1/ARAF.
  EGFR activates JAK1/JAK2, SRC, GAB1, PLCG1/PLCG2 and SHC1 group.
  The complex of EGFR + ERBB3 activates JAK1/JAK2, SRC, GAB1, PLCG1/PLCG2 and SHC1 group.
  TGFA activates EGFR, the complex of ERBB2 + EGFR and the complex of EGFR + ERBB3.
  Gefitinib (JP19/USAN/INN) inhibits EGFR (this link is lost in the disease state).
  Erlotinib (INN) inhibits EGFR (this link is lost in the disease state).
  NRG1/NRG2 activates the complex of EGFR + ERBB3 and the complex of ERBB3 + ERBB2.
  The complex of ERBB3 + ERBB2 activates JAK1/JAK2, SRC, GAB1, PLCG1/PLCG2 and SHC1 group.
  PTEN inhibits Phosphatidylinositol-3,4,5-trisphosphate (this link is lost in the disease state).
  HGF activates the complex of MET + ERBB3 and MET.
  MET activates ERBB3 by phosphorylation.
  MET activates JAK1/JAK2, SRC, GAB1, PLCG1/PLCG2 and SHC1 group.
  The complex of MET + ERBB3 activates JAK1/JAK2, SRC, GAB1, PLCG1/PLCG2 and SHC1 group.
  IGF1 activates IGF1R.
  IGF1R activates JAK1/JAK2, SRC, GAB1, PLCG1/PLCG2 and SHC1 group.
  VEGFA activates KDR.
  KDR activates JAK1/JAK2, SRC, GAB1, PLCG1/PLCG2 and SHC1 group.
  PDGFA group (PDGFA, PDGFB, PDGFD, PDGFC) activates PDGFRA/PDGFRB.
  PDGFRA/PDGFRB activates JAK1/JAK2, SRC, GAB1, PLCG1/PLCG2 and SHC1 group.
  NF1 inhibits HRAS group (this link is lost in the disease state).
  FGF2 activates FGFR2/FGFR3.
  FGFR2/FGFR3 activates JAK1/JAK2, SRC, GAB1, PLCG1/PLCG2 and SHC1 group.
  GAS6 activates AXL.
  AXL activates JAK1/JAK2, SRC, GAB1, PLCG1/PLCG2 and SHC1 group.
  IL6 activates IL6R.
  IL6R activates JAK1/JAK2, SRC, GAB1, PLCG1/PLCG2 and SHC1 group.

Genes:
  PIK3CA (101370689): phosphatidylinositol 4,5-bisphosphate 3-kinase catalytic subunit alpha isoform [K00922; EC 2.7.1.153]
  PIK3CB (101385241): phosphatidylinositol 4,5-bisphosphate 3-kinase catalytic subunit beta isoform isoform X1 [K00922; EC 2.7.1.153]
  PIK3CD (101385267): phosphatidylinositol 4,5-bisphosphate 3-kinase catalytic subunit delta isoform [K00922; EC 2.7.1.153]
  PTEN (101367385): phosphatidylinositol 3,4,5-trisphosphate 3-phosphatase and dual-specificity protein phosphatase PTEN [K01110; EC 3.1.3.16, 3.1.3.48, 3.1.3.67]
  PLCG1 (101380728): 1-phosphatidylinositol 4,5-bisphosphate phosphodiesterase gamma-1 isoform X2 [K01116; EC 3.1.4.11]
  BAD (101375422): bcl2-associated agonist of cell death [K02158]
  BAX (101371652): apoptosis regulator BAX isoform X1 [K02159]
  BCL2 (101372267): apoptosis regulator Bcl-2 [K02161]
  PIK3R1 (101370100): phosphatidylinositol 3-kinase regulatory subunit alpha isoform X1 [K02649]
  PIK3R2 (101371800): phosphatidylinositol 3-kinase regulatory subunit beta [K02649]
  PIK3R3 (101374787): phosphatidylinositol 3-kinase regulatory subunit gamma [K02649]
  PRKCA (101386060): protein kinase C alpha type [K02677; EC 2.7.11.13]
  101367134: GTPase HRas-like [K02833]
  HRAS (101372786): GTPase HRas isoform X1 [K02833]
  RPS6 (101377322): 40S ribosomal protein S6 isoform X1 [K02991]
  GSK3B (101365718): glycogen synthase kinase-3 beta isoform X1 [K03083; EC 2.7.11.26]
  SOS1 (101369947): son of sevenless homolog 1 isoform X1 [K03099]
  SOS2 (101385114): son of sevenless homolog 2 isoform X1 [K03099]
  EIF4E1B (101365198): eukaryotic translation initiation factor 4E type 1B [K03259]
  EIF4E (101370155): eukaryotic translation initiation factor 4E [K03259]
  EIF4E2 (101375246): eukaryotic translation initiation factor 4E type 2 isoform X1 [K03259]
  EGF (101377629): LOW QUALITY PROTEIN: pro-epidermal growth factor [K04357]
  PDGFA (101386160): platelet-derived growth factor subunit A isoform X1 [K04359]
  EGFR (101386858): epidermal growth factor receptor isoform X2 [K04361; EC 2.7.10.1]
  PDGFRA (101372359): platelet-derived growth factor receptor alpha [K04363; EC 2.7.10.1]
  GRB2 (101362094): growth factor receptor-bound protein 2 isoform X1 [K04364]
  BRAF (101377465): serine/threonine-protein kinase B-raf [K04365; EC 2.7.11.1]
  RAF1 (101372149): RAF proto-oncogene serine/threonine-protein kinase isoform X2 [K04366; EC 2.7.11.1]
  MAP2K1 (101365373): dual specificity mitogen-activated protein kinase kinase 1 isoform X1 [K04368; EC 2.7.12.2]
  MAP2K2 (101376586): dual specificity mitogen-activated protein kinase kinase 2 [K04369; EC 2.7.12.2]
  MAPK1 (101372573): mitogen-activated protein kinase 1 isoform X1 [K04371; EC 2.7.11.24]
  MAPK3 (101382213): mitogen-activated protein kinase 3 isoform X1 [K04371; EC 2.7.11.24]
  JAK2 (101375007): tyrosine-protein kinase JAK2 isoform X1 [K04447; EC 2.7.10.2]
  AKT2 (101374757): RAC-beta serine/threonine-protein kinase isoform X1 [K04456; EC 2.7.11.1]
  AKT3 (101382320): RAC-gamma serine/threonine-protein kinase isoform X1 [K04456; EC 2.7.11.1]
  AKT1 (101383166): RAC-alpha serine/threonine-protein kinase isoform X1 [K04456; EC 2.7.11.1]
  BCL2L1 (101380440): bcl-2-like protein 1 isoform X1 [K04570]
  RPS6KB1 (101365998): ribosomal protein S6 kinase beta-1 isoform X1 [K04688; EC 2.7.11.1]
  RPS6KB2 (101381996): ribosomal protein S6 kinase beta-2 isoform X2 [K04688; EC 2.7.11.1]
  STAT3 (101373587): signal transducer and activator of transcription 3 isoform X1 [K04692]
  IL6R (101368251): interleukin-6 receptor subunit alpha [K05055]
  ERBB2 (101364161): receptor tyrosine-protein kinase erbB-2 isoform X1 [K05083; EC 2.7.10.1]
  ERBB3 (101385903): receptor tyrosine-protein kinase erbB-3 [K05084; EC 2.7.10.1]
  IGF1R (101386211): insulin-like growth factor 1 receptor [K05087; EC 2.7.10.1]
  PDGFRB (101374793): platelet-derived growth factor receptor beta isoform X1 [K05089; EC 2.7.10.1]
  FGFR2 (101381278): fibroblast growth factor receptor 2 isoform X2 [K05093; EC 2.7.10.1]
  FGFR3 (101381434): fibroblast growth factor receptor 3 isoform X1 [K05094; EC 2.7.10.1]
  KDR (101371459): vascular endothelial growth factor receptor 2 [K05098; EC 2.7.10.1]
  MET (101365730): hepatocyte growth factor receptor [K05099; EC 2.7.10.1]
  AXL (101366561): tyrosine-protein kinase receptor UFO isoform X1 [K05115; EC 2.7.10.1]
  IL6 (101377851): interleukin-6 isoform X1 [K05405]
  VEGFA (101363442): vascular endothelial growth factor A [K05448]
  PDGFD (101363701): platelet-derived growth factor D [K05450]
  PDGFC (101378889): platelet-derived growth factor C [K05450]
  NRG1 (101377446): neuregulin 1 [K05455]
  NRG2 (101382220): neuregulin 2 [K05456]
  IGF1 (101386334): insulin-like growth factor I isoform X1 [K05459]
  HGF (101373766): hepatocyte growth factor isoform X1 [K05460]
  GAS6 (101370561): growth arrest-specific 6 [K05464]
  SRC (101368668): proto-oncogene tyrosine-protein kinase Src [K05704; EC 2.7.10.2]
  PLCG2 (101378505): 1-phosphatidylinositol 4,5-bisphosphate phosphodiesterase gamma-2 [K05859; EC 3.1.4.11]
  SHC1 (101373821): SHC-transforming protein 1 isoform X2 [K06279]
  MTOR (101363844): LOW QUALITY PROTEIN: serine/threonine-protein kinase mTOR [K07203; EC 2.7.11.1]
  EIF4EBP1 (101386736): eukaryotic translation initiation factor 4E-binding protein 1 [K07205]
  KRAS (101370458): GTPase KRas isoform X2 [K07827]
  NRAS (101363525): GTPase NRas [K07828]
  NF1 (101378635): neurofibromin isoform X1 [K08052]
  TGFA (101384783): protransforming growth factor alpha isoform X1 [K08774]
  ARAF (101372839): serine/threonine-protein kinase A-Raf [K08845; EC 2.7.11.1]
  101376741: forkhead box protein O3 [K09408]
  GAB1 (101380995): GRB2-associated-binding protein 1 [K09593]
  JAK1 (101365648): tyrosine-protein kinase JAK1 [K11217; EC 2.7.10.2]
  BCL2L11 (101378922): bcl-2-like protein 11 isoform X2 [K16341]
  PDGFB (101370194): platelet-derived growth factor subunit B isoform X2 [K17386]
  SHC2 (101384118): SHC-transforming protein 2 [K17447]
  SHC3 (101375500): SHC-transforming protein 3 [K17448]
  SHC4 (101375729): SHC-transforming protein 4 [K17449]
  FGF2 (101369428): LOW QUALITY PROTEIN: fibroblast growth factor 2 [K18497]
  PRKCB (101380879): protein kinase C beta type isoform X1 [K19662; EC 2.7.11.13]
  PRKCG (101363254): protein kinase C gamma type isoform X1 [K19663; EC 2.7.11.13]

This pathway is EGFR tyrosine kinase inhibitor resistance - Odobenus rosmarus divergens (Pacific walrus).
KEGG pathway oro01521
Class: Human Diseases > Drug resistance: antineoplastic
